Organism: Nelumbo nucifera
Source: SacredlotusCyc enzyme list, placed on PMN pathways by enzyme name (computationally predicted pathway/genome database)

Reactions in order:
1. L-phenylalanine => trans-cinnamate + ammonium (EC 4.3.1.25, 4.3.1.24)
   enzyme: phenylalanine ammonia-lyase, encoded by LOC104598388, LOC104600622, LOC104601277, LOC104595050, LOC104589393
2. H+ + trans-cinnamate + dioxygen + NADPH => H2O + NADP+ + 4-coumarate (EC 1.14.13.11)
   enzyme: cinnamate 4-hydroxylase, encoded by LOC104593756, LOC104601639, LOC104594470
3. 4-coumarate => (E)-2,4-dihydroxycinnamate (EC 1)
   no enzyme is linked to this step in the database
4. (E)-2,4-dihydroxycinnamate => (Z)-2,4-dihydroxycinnamate (EC 5.2)
   no enzyme is linked to this step in the database
5. (Z)-2,4-dihydroxycinnamate => umbelliferone
   no enzyme is linked to this step in the database
6. umbelliferone => esculetin
   no enzyme is linked to this step in the database
7. S-adenosyl-L-methionine + esculetin => scopoletin + S-adenosyl-L-homocysteine + H+ (EC 2.1.1)
   no enzyme is linked to this step in the database
8. H+ + 4-coumarate + NADPH + dioxygen => trans-caffeate + H2O + NADP+ (EC 1.14.14.96)
   no enzyme is linked to this step in the database
   follows step 2
9. S-adenosyl-L-methionine + trans-caffeate => H+ + ferulate + S-adenosyl-L-homocysteine (EC 2.1.1.68)
   enzyme: caffeate O-methyltransferase, encoded by LOC104601399, LOC104604834, LOC104590656, LOC104590659, LOC104596816, LOC104585771
10. ferulate + 2-oxoglutarate + dioxygen => (E)-6'-hydroxyferulate + succinate + CO2
   no enzyme is linked to this step in the database
11. (E)-6'-hydroxyferulate => (Z)-6'-hydroxyferulate (EC 5.2)
   no enzyme is linked to this step in the database
12. (Z)-6'-hydroxyferulate => scopoletin
   no enzyme is linked to this step in the database
13. UDP-α-D-glucose + scopoletin => H+ + scopolin + UDP (EC 2.4.1.128)
   no enzyme is linked to this step in the database
   follows step 7
14. esculetin + D-glucopyranose <=> esculin + H2O (EC 2.4.1)
   no enzyme is linked to this step in the database
   follows step 6

Genes (14): LOC104598388, LOC104600622, LOC104601277, LOC104595050, LOC104589393, LOC104593756, LOC104601639, LOC104594470, LOC104601399, LOC104604834, LOC104590656, LOC104590659, LOC104596816, LOC104585771

The pathway described above is: superpathway of scopolin and esculin biosynthesis

Identifier: PWY-7186
Synonyms: post-harvest physiological deterioration hydroxycoumarin and hydrocycoumarin glucoside biosynthesis; PPD hydroxycoumarin and hydrocycoumarin glucoside biosynthesis
Pathway class: Coumarins Biosynthesis
Sub-pathways: phenylpropanoid biosynthesis, initial reactions

Summary (from the reference record of this pathway):
General Background In cassava, rapid post-harvest physiological deterioration (PPD) causes significant losses for farmers each year. Cassava is an important staple food crop in developing countries and serves as the second highest source of calories in sub-Saharan Africa. Unfortunately, around a quarter of the annual cassava crop can be lost due to PPD in Africa [PMID 21526968]. Therefore, efforts are underway to characterize the biochemical pathways that contribute to PPD. The formation of scopolin,scopoletin, esculin, and esculetin begins in cassava plants shortly after they are cut and there is strong evidence that scopoletin contributes to the deterioration of cassava tubers. Scopoletin (7-hydroxy-6-methoxy coumarin) is a hydroxycoumarin. It is found in a number of plant species including Arabidopsis, cassava, sweet potato, sunflower, cotton and tobacco [PMID 19004461, 18547395]. Scopoletin is thought to be involved in plant defense responses. In tobacco, accumulation of scopoletin was shown to strongly correlate with tobacco mosaic virus-induced localized acquired resistance [PMID 12060240]. Scopoletin appears to have many pharmacological effects as well, such as antidepressant [PMID 20599906], anti-arthritic [PMID 21078410],and anti-gastro-esophageal inflammatory [PMID 21163341]. It may also help to ameliorate insulin resistance [PMID 20886413] treat of hypertriglyceridemia [PMID 17786283]. In addition, it was also shown to have antitermite activity [PMID 20563628]. About This Pathway Despite the importance of this pathway for plant and human health, many details on the reactions and enzymes involved in scopolin and scopoletin biosynythesis remain unclear, and may differ between different species. The first reaction, presumably catalyzed by a phenylalanine ammonia lyase in cassava, is likely found in all species. However, the downstream reactions including hydroxylations, isomerizations, etc., are generally less-well characterized and likely less conserved. For instance, genetic and biochemical evidence in Arabidopsis support the conclusion that in this species scopoletin is derived from feruloyl-CoA, not ferulate [PMID 18547395], as shown in the scopoletin biosynthesis parthway. However, experiments carried out using isotopically labeled substrates did not reveal a CoA dependence for scopolin biosynthesis in cassava as depicted in this pathway [PMID 19004461]. At least three different biosynthetic routes for scopolin have been suggested [PMID 19004461] however, isotopic feeding experiments reveal that the dominant pathway for scopolin biosynthesis proceeds through ferulate. In contrast, esculetin and esculin are primarily made via 2'4'-dihydroxycinnamate. Only a small amount of esculetin is methylated to form scopoletin in Manihot esculenta [PMID 19004461].
